Betaine biosynthesis via choline pathway in Ruegeria halocynthiae

Class: Amine and polyamine biosynthesis. Proteins placed by automatic annotation (unreviewed entries).

Sub-pathway: betaine aldehyde from choline (cytochrome c reductase route)
Step 1 of 1: choline dehydrogenase (EC 1.1.99.1). Genes: SAMN05444358_1011421 (A0A1H2VB96)
  choline + A = betaine aldehyde + AH2 [RHEA:17433]

Sub-pathway: betaine from betaine aldehyde
Step 1 of 1: betaine-aldehyde dehydrogenase (EC 1.2.1.8). Genes: betB (SAMN05444358_104175, A0A1H3AHU5)
  betaine aldehyde + NAD(+) + H2O = glycine betaine + NADH + 2 H(+) [RHEA:15305]

Not placed at a step:
Other members. Genes: betI (SAMN05444358_1011423, A0A1H2VBE4)
